Mitochondrial fatty acid oxidation disorders
Organism: Equus caballus. WikiPathways WP5123.
This pathway was inferred from Homo sapiens pathway WP5123.gpml (WP5123_r137660) with a 87.0% conversion rate.
Classified as: carnitine palmitoyltransferase II deficiency; fatty acid beta degradation pathway; classic metabolic pathway; carnitine-acylcarnitine translocase deficiency; carnitine palmitoyltransferase I deficiency; carnitine palmitoyltransferase I deficiency pathway

Fatty Acids (FAs) consists of several chain lengths (short, medium and long chain), which all need to be converted to CoA-bound esters to cross the inner mitochondrial membrane. The long-chain lengths however also need additional carnitine esterification.

Several diseases are linked to the proteins in this pathway, which can be categorized into four groups: 1. entry of long-chain FAs into mitochondria disorders; 2. intra-mitochondrial beta-oxidation membrane-bound proteins defects involving long-chain FAs; 3. intra-mitochondrial beta-oxidation matrix proteins defects involving short and medium-chain FAs; 4. impaired electron transfer to Oxidative phosphorylation (OXPHOS) system. 

This pathway has been inspired by Chapter 17 of the book of Blau (ISBN 3642403360 (978-3642403361)), edition 4 and build on top of the original Mitochondrial long chain fatty acid beta-oxidation pathway.

Proteins on this pathway have targeted assays available via the CPTAC Assay Portal.

Steps of the pathway (the order is not curated; it follows the arrows of the diagram):
1. (C12 FA, C7 FA, C8 FA, C9 FA, C10 FA, C4 FA, C6 FA) -- (C12 FA, C7 FA, C8 FA, C9 FA, C10 FA, C4 FA, C6 FA)
2. (C14 FA, C16 FA, C18 FA, C15 FA, C17 FA) leads to Long chain fatty acid
3. Long chain fatty acid -- Long chain fatty acid (catalysed by (ACSL4, ACSL1, ACSF2, ACSL3))
4. Long chain fatty acid is converted to Long chain acyl-CoA
5. Long chain acyl-CoA + Carnitine leads to Long chain acyl-carnitine [extracellular region] + CoASH [extracellular region] (catalysed by CPT1A [extracellular region]; linked disease: Carnitine palmitoyl- transferase I deficiency)
6. Long chain acyl-carnitine [extracellular region] -- Long chain acyl-carnitine [extracellular region] (also taking part, side not shown in the drawing: Carnitine [extracellular region]; catalysed by SLC25A20 [extracellular region]; linked disease: Carnitine acylcarnitine translocase deficiency)
7. Long chain acyl-carnitine [extracellular region] + CoASH [extracellular region] leads to Long chain acyl-CoA [extracellular region] + Carnitine [extracellular region] (catalysed by CPT2 [extracellular region]; linked disease: Carnitine palmitoyl- transferase II deficiency)
8. Long chain acyl-CoA [extracellular region] leads to C18 Acyl-CoA [extracellular region]
9. Long chain acyl-CoA [extracellular region] leads to C16 Acyl-CoA [extracellular region]
10. Long chain acyl-CoA [extracellular region] leads to C14 Acyl-CoA [extracellular region]
11. C18 Acyl-CoA [extracellular region] + FAD+ [extracellular region] is converted to C18 Enoyl-CoA [extracellular region] + FADH2 [extracellular region] (catalysed by ACADVL [extracellular region]; linked disease: Very long-chain acyl CoA dehydrogenase deficiency)
12. C18 Enoyl-CoA [extracellular region] is converted to C16 Acyl-CoA [extracellular region] (catalysed by 2xHADHA:LKAT complex)
13. C16 Acyl-CoA [extracellular region] leads to C16 Acyl-CoA [extracellular region]
14. C16 Acyl-CoA [extracellular region] is converted to C16 Enoyl-CoA [extracellular region] (catalysed by ACADVL [extracellular region]; linked disease: Very long-chain acyl CoA dehydrogenase deficiency)
15. C16 Enoyl-CoA [extracellular region] is converted to C14 Acyl-CoA [extracellular region] (catalysed by 2xHADHA:LKAT complex)
16. C14 Acyl-CoA [extracellular region] leads to C14 Acyl-CoA [extracellular region]
17. C14 Acyl-CoA [extracellular region] is converted to C14 Enoyl-CoA [extracellular region] (catalysed by ACADVL [extracellular region]; linked disease: Very long-chain acyl CoA dehydrogenase deficiency)
18. C14 Enoyl-CoA [extracellular region] is converted to C12 acyl-CoA [extracellular region] + Acetyl-CoA [extracellular region] (catalysed by 2xHADHA:LKAT complex; linked disease: Mitochondrial trifunctional protein deficiency, Isolated deficiency of long-chain 3-hydroxyacyl- CoA dehydrogenase, Isolated deficiency of long-chain 3-ketoacyl CoA thiolase)
19. Carnitine -- Carnitine (catalysed by SLC22A5; linked disease: Carnitine transporter deficiency)
20. Enoyl-CoA [extracellular region] leads to 3-OH acyl-CoA [extracellular region] (catalysed by HADHA [extracellular region]; promoted by H2O [extracellular region]; dashed line)
21. 3-OH acyl-CoA [extracellular region] leads to 3-ketoacyl-CoA [extracellular region] + NADH + H+ [extracellular region] (catalysed by HADHA [extracellular region]; promoted by NAD+ [extracellular region]; dashed line)
22. 3-ketoacyl-CoA [extracellular region] leads to Acetyl-CoA [extracellular region] (catalysed by LKAT [extracellular region]; dashed line)
23. HADHA [extracellular region] leads to Isolated deficiency of long-chain 3-hydroxyacyl- CoA dehydrogenase [extracellular region] (dashed line)
24. 2,4 Dienoyl-CoA leads to cis-D3-Enoyl-CoA (catalysed by PECR)
25. cis-D3-Enoyl-CoA leads to Trans-D2-enoyl-CoA (catalysed by ECI1)
26. Trans-D2-enoyl-CoA leads to 3-L-Hydroxyacyl-CoA (catalysed by EHHADH)
27. 3-L-Hydroxyacyl-CoA leads to 3-Ketoacyl-CoA (catalysed by (HADHA, HADHSC))
28. 3-Ketoacyl-CoA leads to Acyl-CoA (n-2) + Acetyl-CoA (catalysed by SCP2)
29. LKAT [extracellular region] leads to Isolated deficiency of long-chain 3-ketoacyl CoA thiolase [extracellular region] (dashed line)

Also drawn, without a connecting line: Acyl-CoA [extracellular region]; ACADL; ACADM; ACADM [extracellular region]; ACADS; ACADS [extracellular region]; ACADL [extracellular region]

Gene products (17): SCP2, EHHADH, ECI1, ACADS, HADHA, ACADL, ACADM, PECR, ACSL4, CPT1A, ACSL1, CPT2, ACSF2, ACSL3, SLC25A20, ACADVL, SLC22A5

Small molecules: 3-Ketoacyl-CoA (CHEBI:57347), cis-D3-Enoyl-CoA, Acetyl-CoA (CAS 72-89-9), 3-L-Hydroxyacyl-CoA, Trans-D2-enoyl-CoA (CHEBI:10723), Acyl-CoA (n-2) (CHEBI:17984), 2,4 Dienoyl-CoA, CoASH (CHEBI:15346), Long chain acyl-CoA (CHEBI:83139), Carnitine (CHEBI:3424), Long chain acyl-CoA, FAD+, Acyl-CoA, Long chain acyl-carnitine, Long chain fatty acid (CHEBI:15904), C12 FA (CHEBI:141075), C14 FA (CHEBI:140940), C16 FA (CHEBI:140943), C18 FA (CHEBI:140947), C15 FA (CHEBI:140942), C17 FA (CHEBI:140945), C7 FA (CHEBI:141070), C8 FA (CHEBI:141071), C9 FA (CHEBI:141072), C10 FA (CHEBI:78118), C4 FA (CHEBI:78115), C6 FA (CHEBI:78116), C18 Acyl-CoA, C16 Acyl-CoA, C14 Acyl-CoA, C18 Enoyl-CoA, C16 Enoyl-CoA, C14 Enoyl-CoA, FADH2, C12 acyl-CoA

Diagram labels: C4-C12 Short and medium chain FAs (saturated); C14-C18 long chain FAs (saturated); Plasma membrane; Carnitine transporter; Long-chain FA transporters; Outer mitochondrial membrane; Inner mitochondrial membrane; Beta-oxidation long-chain substrates; Beta-oxidation short- and medium-chain substrates; Alpha subunit; Beta subunit; Mitochondrial trifunctional protein complex (mTFP or MTP)
Notes on components:
- HADHA: similiar to: ECHA RAT
- ACADS: short-chain specific acyl-CoA dehydrogenase
- HADHA: long-chain 3-hydroxyacyl-CoA dehydrogenase
- HADHA: Position 498+510 in amino acid sequence [PMID:30850536]
- ACADL: long-chain specific acyl-CoA dehydrogenase
- ACADM: medium-chain specific acyl-CoA dehydrogenase
- C10 FA: Annotated with anion ID
- C4 FA: Annotated with anion ID
- C6 FA: Annotated with anion ID
- HADHA: long-chain enoyl-CoA hydratase
- HADHA: Position 151+173 in amino acid sequence [PMID:30850536]
- LKAT: long-chain 3-ketoacyl-CoA thiolase
Literature for components:
- HADHA: PMID 30850536
References:
- Rinaldo P et al. (2002) Fatty acid oxidation disorders. Annu Rev Physiol. PMID 11826276
- Xia C et al. (2019) Crystal structure of human mitochondrial trifunctional protein, a fatty acid β-oxidation metabolon. Proc Natl Acad Sci U S A. PMID 30850536
- Blau, N. et al. (2014) Physician's Guide to the Diagnosis, Treatment, and Follow-Up of Inherited Metabolic Diseases, Chapter 17 ISBN 978-3-642-40337-8. PMID NA